Pathway: Styrene degradation - Psychrobacter urativorans
KEGG pathway pur00643
Organism: Psychrobacter urativorans (Prokaryotes > Bacteria > other Gammaproteobacteria > Psychrobacter)
Projected from a reference pathway through KEGG orthologs, so not all of it need apply to this organism.
Class: Metabolism > Xenobiotics biodegradation and metabolism

Reactions:
  Acrylamide => Acrylic acid. Acrylic acid + Ammonia <=> Acrylamide + H2O (R05551, EC 3.5.1.4). Catalysed by amidase: AOC03_08605.
  2-Phenylacetamide => Phenylacetic acid. 2-Phenylacetamide + H2O <=> Phenylacetic acid + Ammonia (R02540, EC 3.5.1.4). Catalysed by amidase: AOC03_08605.
